RNA processing > messenger ribonucleoparticle (mRNP) export > TREX/THO mRNP trafficking complex
Saccharum spontaneum, MapMan bin assignment (PLAZA 5.0)

Identifier: 16.10.1
Parent bin: RNA processing > messenger ribonucleoparticle (mRNP) export
Child terms with annotated genes: RNA processing > messenger ribonucleoparticle (mRNP) export > TREX/THO mRNP trafficking complex > THO subcomplex (17); RNA processing > messenger ribonucleoparticle (mRNP) export > TREX/THO mRNP trafficking complex > mRNA export adaptor activities (20); RNA processing > messenger ribonucleoparticle (mRNP) export > TREX/THO mRNP trafficking complex > helicase (UAP56) (3); RNA processing > messenger ribonucleoparticle (mRNP) export > TREX/THO mRNP trafficking complex > regulatory mRNA export factor (SDE5) (6); RNA processing > messenger ribonucleoparticle (mRNP) export > TREX/THO mRNP trafficking complex > regulatory mRNA export factor (ZC11A) (8)

RNA processing > messenger ribonucleoparticle (mRNP) export > TREX/THO mRNP trafficking complex > THO subcomplex (17):
- Sspon.01G0000570-1A
- Sspon.01G0000570-1P
- Sspon.01G0000570-2B
- Sspon.01G0000570-3C
- Sspon.01G0000600-1A
- Sspon.01G0000600-2B
- Sspon.01G0001170-1A
- Sspon.01G0001170-2B
- Sspon.02G0015940-1A
- Sspon.02G0015940-1P
- Sspon.02G0015940-2B
- Sspon.02G0015940-3C
- Sspon.02G0015940-4D
- Sspon.02G0017150-1A
- Sspon.02G0017150-2B
- Sspon.04G0002670-2B
- Sspon.04G0002670-3C

RNA processing > messenger ribonucleoparticle (mRNP) export > TREX/THO mRNP trafficking complex > mRNA export adaptor activities (20):
- Sspon.01G0052060-1C
- Sspon.01G0052060-1P
- Sspon.02G0022030-1A
- Sspon.02G0022030-1P
- Sspon.02G0022030-2B
- Sspon.02G0022030-3C
- Sspon.02G0022030-4D
- Sspon.06G0006140-1A
- Sspon.06G0006140-2B
- Sspon.06G0006170-1A
- Sspon.06G0006170-2B
- Sspon.06G0007400-1A
- Sspon.06G0007400-2B
- Sspon.06G0007400-3C
- Sspon.06G0007400-4D
- Sspon.06G0033750-1D
- Sspon.07G0028050-1B
- Sspon.07G0028050-2D
- Sspon.07G0036240-1D
- Sspon.08G0010550-2B

RNA processing > messenger ribonucleoparticle (mRNP) export > TREX/THO mRNP trafficking complex > helicase (UAP56) (3):
- Sspon.07G0000580-4D
- Sspon.07G0000580-1A
- Sspon.07G0000580-3C

RNA processing > messenger ribonucleoparticle (mRNP) export > TREX/THO mRNP trafficking complex > regulatory mRNA export factor (SDE5) (6):
Sspon.03G0037350-1B, Sspon.03G0037350-2C, Sspon.04G0007480-1A, Sspon.04G0007480-2B, Sspon.04G0007480-3C, Sspon.04G0007480-4D

RNA processing > messenger ribonucleoparticle (mRNP) export > TREX/THO mRNP trafficking complex > regulatory mRNA export factor (ZC11A) (8):
Sspon.04G0035020-1D, Sspon.04G0035020-1P, Sspon.04G0035020-2P, Sspon.05G0001240-1A, Sspon.05G0001240-2D, Sspon.07G0011820-1A, Sspon.07G0011820-2B, Sspon.07G0011820-3C
